# RNA processing > pre-mRNA splicing > U2-type-intron-specific major spliceosome > U4/U6 small nuclear ribonucleoprotein particle (snRNP) > protein factor (PRPF4)

Organism: Oryza sativa ssp. indica
Source: MapMan bin assignment (PLAZA 5.0)

Genes assigned to this bin (2):
- OsR498G0305965900.01
- OsR498G0305965500.01

Identifier: 16.2.1.3.2
Parent bin: RNA processing > pre-mRNA splicing > U2-type-intron-specific major spliceosome > U4/U6 small nuclear ribonucleoprotein particle (snRNP)
